Ligand: FGF20
Organism: Sus scrofa

Receptors in cell-cell communication lists:
FGFR1: listed by ConnectomeDB2025; inferred from the human pair; PMID 15621532, 16597617
FGFR2: listed by ConnectomeDB2025; inferred from the human pair; PMID 15621532, 16597617
FGFR3: listed by ConnectomeDB2025; inferred from the human pair; PMID 16597617
FGFR4: listed by ConnectomeDB2025; inferred from the human pair; PMID 16597617